Cobalamine/B12 biosynthesis in Fervidicoccus fontis Kam940

Genome GCF_000258425.1 (Crenarchaeota); 6 of 24 orthologous groups present.

- PduO, Cob(II)alamin adenosyltransferase (COG2096; EC 2.5.1.17): FFONT_RS00780 (WP_014557302.1, 182 aa)
- CbiB, Cobalamin biosynthesis protein CobD/CbiB (COG1270; EC 6.3.1.10): FFONT_RS00100 (WP_014557171.1, 319 aa)
- CobY, GTP:adenosylcobinamide-phosphate guanylyltransferase (COG2266; EC 2.7.7.62): FFONT_RS00115 (WP_244403689.1, 178 aa)
- CobS, Cobalamin synthase CobS (adenosylcobinamide-GDP ribazoletransferase) (COG0368; EC 2.7.8.26): FFONT_RS00105 (WP_014557172.1, 256 aa)
- CobT, NaMN:DMB phosphoribosyltransferase (COG2038; EC 2.4.2.21): FFONT_RS00125 (WP_148683414.1, 342 aa), FFONT_RS00230 (WP_148683421.1, 123 aa), FFONT_RS00235 (WP_148683422.1, 246 aa)
- CbiZ, Adenosylcobinamide hydrolase (COG1865; EC 3.5.1.90): FFONT_RS00120 (WP_280101541.1, 349 aa), FFONT_RS00240 (WP_014557198.1, 215 aa)
Not found in this genome: CysG (COG0007), CobF (COG2243), CobJ (COG1010), CobM (COG2875), CobK (COG2099), CobL (COG2241), CobL (COG2242), CobH (COG2082), CobB (COG1797), CobN (COG1429), CobT2 (COG4547), BtuR (COG2109), CobQ (COG1492), CobU (COG2087), CbiK (COG4822), SirB (COG2138), CbiG (COG2073), CbiD (COG1903)
